Transport, Inner Membrane in Granulicoccus phenolivorans DSM 17626
Subsystem of EMBL GEMs Granulicoccus phenolivorans DSM 17626, a genome-scale metabolic model of Granulicoccus phenolivorans DSM 17626. It holds 85 reactions and 32 genes.
The model file names no subsystems; reactions are grouped by the subsystem or pathway that their identifiers have in BiGG, VMH, KEGG or MetaCyc, so a group may be only a fragment of its pathway.

- 1,2-Diacyl-sn-glycerol (didodecanoyl, n-C12:0) [periplasm] -> 1,2-Diacyl-sn-glycerol (didodecanoyl, n-C12:0) [cytosol]. 1,2 diacylglycerol transport via flipping (periplasm to cytoplasm, n-C12:0), no gene assigned.
- 1,2-Diacyl-sn-glycerol (ditetradecanoyl, n-C14:0) [periplasm] -> 1,2-Diacyl-sn-glycerol (ditetradecanoyl, n-C14:0) [cytosol]. 1,2 diacylglycerol transport via flipping (periplasm to cytoplasm, n-C14:0), no gene assigned.
- 1,2-Diacyl-sn-glycerol (ditetradec-7-enoyl, n-C14:1) [periplasm] -> 1,2-Diacyl-sn-glycerol (ditetradec-7-enoyl, n-C14:1) [cytosol]. 1,2 diacylglycerol transport via flipping (periplasm to cytoplasm, n-C14:1), no gene assigned.
- 1,2-Diacyl-sn-glycerol (dihexadecanoyl, n-C16:0) [periplasm] -> 1,2-Diacyl-sn-glycerol (dihexadecanoyl, n-C16:0) [cytosol]. 1,2 diacylglycerol transport via flipping (periplasm to cytoplasm, n-C16:0), no gene assigned.
- 1,2-Diacyl-sn-glycerol (dihexadec-9-enoyl, n-C16:1) [periplasm] -> 1,2-Diacyl-sn-glycerol (dihexadec-9-enoyl, n-C16:1) [cytosol]. 1,2 diacylglycerol transport via flipping (periplasm to cytoplasm, n-C16:1), no gene assigned.
- 1,2-Diacyl-sn-glycerol (dioctadecanoyl, n-C18:0) [periplasm] -> 1,2-Diacyl-sn-glycerol (dioctadecanoyl, n-C18:0) [cytosol]. 1,2 diacylglycerol transport via flipping (periplasm to cytoplasm, n-C18:0), no gene assigned.
- 1,2-Diacyl-sn-glycerol (dioctadec-11-enoyl, n-C18:1) [periplasm] -> 1,2-Diacyl-sn-glycerol (dioctadec-11-enoyl, n-C18:1) [cytosol]. 1,2 diacylglycerol transport via flipping (periplasm to cytoplasm, n-C18:1), no gene assigned.
- 2-Acyl-sn-glycero-3-phosphoethanolamine (n-C12:0) [periplasm] -> 2-Acyl-sn-glycero-3-phosphoethanolamine (n-C12:0) [cytosol]. 2-Acyl-sn-glycero-3-phosphoethanolamine (n-C12:0) transporter via facilitated diffusion (periplasm), no gene assigned.
- 2-Acyl-sn-glycero-3-phosphoethanolamine (n-C14:0) [periplasm] -> 2-Acyl-sn-glycero-3-phosphoethanolamine (n-C14:0) [cytosol]. 2-Acyl-sn-glycero-3-phosphoethanolamine (n-C14:0) transporter via facilitated diffusion (periplasm), no gene assigned.
- 2-Acyl-sn-glycero-3-phosphoethanolamine (n-C14:1) [periplasm] -> 2-Acyl-sn-glycero-3-phosphoethanolamine (n-C14:1) [cytosol]. 2-Acyl-sn-glycero-3-phosphoethanolamine (n-C14:1) transporter via facilitated diffusion (periplasm), no gene assigned.
- 2-Acyl-sn-glycero-3-phosphoethanolamine (n-C16:0) [periplasm] -> 2-Acyl-sn-glycero-3-phosphoethanolamine (n-C16:0) [cytosol]. 2-Acyl-sn-glycero-3-phosphoethanolamine (n-C16:0) transporter via facilitated diffusion (periplasm), no gene assigned.
- 2-Acyl-sn-glycero-3-phosphoethanolamine (n-C18:0) [periplasm] -> 2-Acyl-sn-glycero-3-phosphoethanolamine (n-C18:0) [cytosol]. 2-Acyl-sn-glycero-3-phosphoethanolamine (n-C18:0) transporter via facilitated diffusion (periplasm), no gene assigned.
- 2-Acyl-sn-glycero-3-phosphoethanolamine (n-C18:1) [periplasm] -> 2-Acyl-sn-glycero-3-phosphoethanolamine (n-C18:1) [cytosol]. 2-Acyl-sn-glycero-3-phosphoethanolamine (n-C18:1) transporter via facilitated diffusion (periplasm), no gene assigned.
- H+ [periplasm] + 3,4-Dihydroxybenzoate [periplasm] <-> H+ [cytosol] + 3,4-Dihydroxybenzoate [cytosol]. 3,4DHBZ1t LPAREN pp RPAREN, encoded by WP_026926034.1.
- H+ [periplasm] + 3-Oxoadipate [periplasm] <-> H+ [cytosol] + 3-Oxoadipate [cytosol]. 3OXOADPt LPAREN pp RPAREN, encoded by WP_051215690.1.
- H+ [periplasm] + 4-Hydroxyphenylacetate [periplasm] -> H+ [cytosol] + 4-Hydroxyphenylacetate [cytosol]. 4 hydroxyphenylacetate transport in via proton symport periplasm, encoded by WP_035758170.1.
- Acetate [periplasm] + Sodium [periplasm] <-> Acetate [cytosol] + Sodium [cytosol]. Na+/Acetate symport (periplasm), encoded by WP_035758265.1.
- Adenine [periplasm] + H+ [periplasm] <-> Adenine [cytosol] + H+ [cytosol]. Adenine transport via proton symport (reversible) (periplasm), encoded by WP_051214836.1.
- 2-Oxoglutarate [periplasm] + H+ [periplasm] <-> 2-Oxoglutarate [cytosol] + H+ [cytosol]. 2-oxoglutarate reversible transport via symport (periplasm), encoded by WP_051215690.1.
- Ornithine [cytosol] + L-Arginine [periplasm] <-> L-Arginine [cytosol] + Ornithine [periplasm]. Arginine/ornithine antiporter (periplasm), encoded by WP_081684104.1.
- H+ [periplasm] + Benzyl alcohol [periplasm] -> H+ [cytosol] + Benzyl alcohol [cytosol]. Benzyl alcohol transport in via proton symport (periplasm), no gene assigned.
- H+ [periplasm] + Benzoate [periplasm] -> H+ [cytosol] + Benzoate [cytosol]. Benzoate transport in via proton symport (periplasm), encoded by WP_060929996.1.
- ATP [cytosol] + H2O [cytosol] + Calcium [periplasm] -> ADP [cytosol] + Calcium [cytosol] + H+ [cytosol] + Phosphate [cytosol]. Calcium transport via ABC system (periplasm) (EC 3.6.3.8), encoded by WP_035757131.1 or WP_081684043.1.
- D-Carnitine [periplasm] + H+ [periplasm] <-> D-Carnitine [cytosol] + H+ [cytosol]. D-carnitine outward transport (H+ antiport), encoded by WP_081684150.1.
- L-Carnitine [periplasm] + H+ [periplasm] <-> L-Carnitine [cytosol] + H+ [cytosol]. L-carnitine outward transport (H+ antiport), encoded by WP_081684150.1.
- GTP [cytosol] + H2O [cytosol] + Fe2+ [periplasm] -> Fe2+ [cytosol] + GDP [cytosol] + H+ [cytosol] + Phosphate [cytosol]. Iron (II) transport via ABC system (GTP) (periplasm), encoded by WP_081683936.1.
- GTP [cytosol] + H2O [cytosol] + Fe3+ [periplasm] -> Fe3+ [cytosol] + GDP [cytosol] + H+ [cytosol] + Phosphate [cytosol]. Iron (III) transport via ABC system (GTP) (periplasm), encoded by WP_081683936.1.
- Formamide [cytosol] <-> Formamide [periplasm]. Formamide transport, no gene assigned.
- D-Glucose [periplasm] + H+ [periplasm] -> D-Glucose [cytosol] + H+ [cytosol]. D-glucose transport in via proton symport (periplasm), encoded by WP_035759417.1.
- D-Glucuronate [periplasm] + H+ [periplasm] <-> D-Glucuronate [cytosol] + H+ [cytosol]. D-glucuronate transport via proton symport, reversible (periplasm), encoded by WP_081684207.1.
- Phosphate [cytosol] + Glycerol 3-phosphate [periplasm] -> Glycerol 3-phosphate [cytosol] + Phosphate [periplasm]. Glycerol-3-phosphate : phosphate antiporter (periplasm), no gene assigned.
- Glycolate [periplasm] + H+ [periplasm] <-> Glycolate [cytosol] + H+ [cytosol]. Glycolate transport via proton symport, reversible (periplasm), no gene assigned.
- Glycolate [periplasm] + Sodium [periplasm] -> Glycolate [cytosol] + Sodium [cytosol]. Glycolate transport via sodium symport (periplasm), encoded by WP_035758265.1.
- Glycerol [cytosol] <-> Glycerol [periplasm]. Glycerol transport via channel (periplasm), spontaneous (no gene).
- H2O [periplasm] <-> H2O [cytosol]. H2O transport via diffusion (periplasm), encoded by WP_035757494.1 (can also be spontaneous).
- H+ [periplasm] + Hexanoate (n-C6:0) [periplasm] <-> H+ [cytosol] + Hexanoate (n-C6:0) [cytosol]. Hexanoate transport via proton symport, reversible (periplasm), no gene assigned.
- M-Xylene [periplasm] <-> M-Xylene [cytosol]. XYLtpp, no gene assigned.
- ATP [cytosol] + H2O [cytosol] + 1,2-didodecanoyl-sn-glycerol 3-phosphate [cytosol] -> ADP [cytosol] + H+ [cytosol] + Phosphate [cytosol] + 1,2-didodecanoyl-sn-glycerol 3-phosphate [periplasm]. Phosphatidate transport via ABC system (n-C12:0, periplasm), encoded by WP_026927542.1 or WP_051215433.1.
- ATP [cytosol] + H2O [cytosol] + 1,2-ditetradecanoyl-sn-glycerol 3-phosphate [cytosol] -> ADP [cytosol] + H+ [cytosol] + Phosphate [cytosol] + 1,2-ditetradecanoyl-sn-glycerol 3-phosphate [periplasm]. Phosphatidate transport via ABC system (n-C14:0, periplasm), encoded by WP_026927542.1 or WP_051215433.1.
- ATP [cytosol] + H2O [cytosol] + 1,2-ditetradec-7-enoyl-sn-glycerol 3-phosphate [cytosol] -> ADP [cytosol] + H+ [cytosol] + Phosphate [cytosol] + 1,2-ditetradec-7-enoyl-sn-glycerol 3-phosphate [periplasm]. Phosphatidate transport via ABC system (n-C14:1, periplasm), encoded by WP_026927542.1 or WP_051215433.1.
- ATP [cytosol] + H2O [cytosol] + 1,2-dihexadecanoyl-sn-glycerol 3-phosphate [cytosol] -> ADP [cytosol] + H+ [cytosol] + Phosphate [cytosol] + 1,2-dihexadecanoyl-sn-glycerol 3-phosphate [periplasm]. Phosphatidate transport via ABC system (n-C16:0, periplasm), encoded by WP_026927542.1 or WP_051215433.1.
- ATP [cytosol] + H2O [cytosol] + 1,2-dihexadec-9-enoyl-sn-glycerol 3-phosphate [cytosol] -> ADP [cytosol] + H+ [cytosol] + Phosphate [cytosol] + 1,2-dihexadec-9-enoyl-sn-glycerol 3-phosphate [periplasm]. Phosphatidate transport via ABC system (n-C16:1, periplasm), encoded by WP_026927542.1 or WP_051215433.1.
- ATP [cytosol] + H2O [cytosol] + 1,2-dioctadecanoyl-sn-glycerol 3-phosphate [cytosol] -> ADP [cytosol] + H+ [cytosol] + Phosphate [cytosol] + 1,2-dioctadecanoyl-sn-glycerol 3-phosphate [periplasm]. Phosphatidate transport via ABC system (n-C18:0, periplasm), encoded by WP_026927542.1 or WP_051215433.1.
- ATP [cytosol] + H2O [cytosol] + 1,2-dioctadec-11-enoyl-sn-glycerol 3-phosphate [cytosol] -> ADP [cytosol] + H+ [cytosol] + Phosphate [cytosol] + 1,2-dioctadec-11-enoyl-sn-glycerol 3-phosphate [periplasm]. Phosphatidate transport via ABC system (n-C18:1, periplasm), encoded by WP_026927542.1 or WP_051215433.1.
- Sodium [periplasm] + Phenylacetic acid [periplasm] <-> Sodium [cytosol] + Phenylacetic acid [cytosol]. Phenylacetic acid transport via sodium symport MSF, encoded by WP_035758265.1.
- ATP [cytosol] + H2O [cytosol] + Phosphatidylethanolamine (didodecanoyl, n-C12:0) [cytosol] -> ADP [cytosol] + H+ [cytosol] + Phosphate [cytosol] + Phosphatidylethanolamine (didodecanoyl, n-C12:0) [periplasm]. Phosphatidylethanolamine transport via ABC system (n-C12:0, periplasm), encoded by WP_026927542.1 or WP_051215433.1.
- ATP [cytosol] + H2O [cytosol] + Phosphatidylethanolamine (ditetradecanoyl, n-C14:0) [cytosol] -> ADP [cytosol] + H+ [cytosol] + Phosphate [cytosol] + Phosphatidylethanolamine (ditetradecanoyl, n-C14:0) [periplasm]. Phosphatidylethanolamine transport via ABC system (n-C14:0, periplasm), encoded by WP_026927542.1 or WP_051215433.1.
- ATP [cytosol] + H2O [cytosol] + Phosphatidylethanolamine (ditetradec-7-enoyl, n-C14:1) [cytosol] -> ADP [cytosol] + H+ [cytosol] + Phosphate [cytosol] + Phosphatidylethanolamine (ditetradec-7-enoyl, n-C14:1) [periplasm]. Phosphatidylethanolamine transport via ABC system (n-C14:1, periplasm), encoded by WP_026927542.1 or WP_051215433.1.
- ATP [cytosol] + H2O [cytosol] + Phosphatidylethanolamine (dihexadecanoyl, n-C16:0) [cytosol] -> ADP [cytosol] + H+ [cytosol] + Phosphate [cytosol] + Phosphatidylethanolamine (dihexadecanoyl, n-C16:0) [periplasm]. Phosphatidylethanolamine transport via ABC system (n-C16:0, periplasm), encoded by WP_026927542.1 or WP_051215433.1.
- ATP [cytosol] + H2O [cytosol] + Phosphatidylethanolamine (dioctadecanoyl, n-C18:0) [cytosol] -> ADP [cytosol] + H+ [cytosol] + Phosphate [cytosol] + Phosphatidylethanolamine (dioctadecanoyl, n-C18:0) [periplasm]. Phosphatidylethanolamine transport via ABC system (n-C18:0, periplasm), encoded by WP_026927542.1 or WP_051215433.1.
- ATP [cytosol] + H2O [cytosol] + Phosphatidylethanolamine (dioctadec-11-enoyl, n-C18:1) [cytosol] -> ADP [cytosol] + H+ [cytosol] + Phosphate [cytosol] + Phosphatidylethanolamine (dioctadec-11-enoyl, n-C18:1) [periplasm]. Phosphatidylethanolamine transport via ABC system (n-C18:1, periplasm), encoded by WP_026927542.1 or WP_051215433.1.
- ATP [cytosol] + H2O [cytosol] + Phosphatidylglycerol (didodecanoyl, n-C12:0) [cytosol] -> ADP [cytosol] + H+ [cytosol] + Phosphate [cytosol] + Phosphatidylglycerol (didodecanoyl, n-C12:0) [periplasm]. Phosphatidylglycerol transport via ABC system (n-C12:0, periplasm), encoded by WP_026927542.1 or WP_051215433.1.
- ATP [cytosol] + H2O [cytosol] + Phosphatidylglycerol (ditetradecanoyl, n-C14:0) [cytosol] -> ADP [cytosol] + H+ [cytosol] + Phosphate [cytosol] + Phosphatidylglycerol (ditetradecanoyl, n-C14:0) [periplasm]. Phosphatidylglycerol transport via ABC system (n-C14:0, periplasm), encoded by WP_026927542.1 or WP_051215433.1.
- ATP [cytosol] + H2O [cytosol] + Phosphatidylglycerol (ditetradec-7-enoyl, n-C14:1) [cytosol] -> ADP [cytosol] + H+ [cytosol] + Phosphate [cytosol] + Phosphatidylglycerol (ditetradec-7-enoyl, n-C14:1) [periplasm]. Phosphatidylglycerol transport via ABC system (n-C14:1, periplasm), encoded by WP_026927542.1 or WP_051215433.1.
- ATP [cytosol] + H2O [cytosol] + Phosphatidylglycerol (dihexadecanoyl, n-C16:0) [cytosol] -> ADP [cytosol] + H+ [cytosol] + Phosphate [cytosol] + Phosphatidylglycerol (dihexadecanoyl, n-C16:0) [periplasm]. Phosphatidylglycerol transport via ABC system (n-C16:0, periplasm), encoded by WP_026927542.1 or WP_051215433.1.
- ATP [cytosol] + H2O [cytosol] + Phosphatidylglycerol (dihexadec-9-enoyl, n-C16:1) [cytosol] -> ADP [cytosol] + H+ [cytosol] + Phosphate [cytosol] + Phosphatidylglycerol (dihexadec-9-enoyl, n-C16:1) [periplasm]. Phosphatidylglycerol transport via ABC system (n-C16:1, periplasm), encoded by WP_026927542.1 or WP_051215433.1.
- ATP [cytosol] + H2O [cytosol] + Phosphatidylglycerol (dioctadecanoyl, n-C18:0) [cytosol] -> ADP [cytosol] + H+ [cytosol] + Phosphate [cytosol] + Phosphatidylglycerol (dioctadecanoyl, n-C18:0) [periplasm]. Phosphatidylglycerol transport via ABC system (n-C18:0, periplasm), encoded by WP_026927542.1 or WP_051215433.1.
- ATP [cytosol] + H2O [cytosol] + Phosphatidylglycerol (dioctadec-11-enoyl, n-C18:1) [cytosol] -> ADP [cytosol] + H+ [cytosol] + Phosphate [cytosol] + Phosphatidylglycerol (dioctadec-11-enoyl, n-C18:1) [periplasm]. Phosphatidylglycerol transport via ABC system (n-C18:1, periplasm), encoded by WP_026927542.1 or WP_051215433.1.
- ATP [cytosol] + H2O [cytosol] + Phosphatidylglycerophosphate (didodecanoyl, n-C12:0) [cytosol] -> ADP [cytosol] + H+ [cytosol] + Phosphate [cytosol] + Phosphatidylglycerophosphate (didodecanoyl, n-C12:0) [periplasm]. Phosphatidylglycerophosphate transport via ABC system (n-C12:0, periplasm), encoded by WP_026927542.1 or WP_051215433.1.
- ATP [cytosol] + H2O [cytosol] + Phosphatidylglycerophosphate (dihexadecanoyl, n-C16:0) [cytosol] -> ADP [cytosol] + H+ [cytosol] + Phosphate [cytosol] + Phosphatidylglycerophosphate (dihexadecanoyl, n-C16:0) [periplasm]. Phosphatidylglycerophosphate transport via ABC system (n-C16:0, periplasm), encoded by WP_026927542.1 or WP_051215433.1.
- ATP [cytosol] + H2O [cytosol] + Phosphatidylglycerophosphate (dihexadec-9-enoyl, n-C16:1) [cytosol] -> ADP [cytosol] + H+ [cytosol] + Phosphate [cytosol] + Phosphatidylglycerophosphate (dihexadec-9-enoyl, n-C16:1) [periplasm]. Phosphatidylglycerophosphate transport via ABC system (n-C16:1, periplasm), encoded by WP_026927542.1 or WP_051215433.1.
- ATP [cytosol] + H2O [cytosol] + Phosphatidylglycerophosphate (dioctadecanoyl, n-C18:0) [cytosol] -> ADP [cytosol] + H+ [cytosol] + Phosphate [cytosol] + Phosphatidylglycerophosphate (dioctadecanoyl, n-C18:0) [periplasm]. Phosphatidylglycerophosphate transport via ABC system (n-C18:0, periplasm), encoded by WP_026927542.1 or WP_051215433.1.
- ATP [cytosol] + H2O [cytosol] + Phosphatidylglycerophosphate (dioctadec-11-enoyl, n-C18:1) [cytosol] -> ADP [cytosol] + H+ [cytosol] + Phosphate [cytosol] + Phosphatidylglycerophosphate (dioctadec-11-enoyl, n-C18:1) [periplasm]. Phosphatidylglycerophosphate transport via ABC system (n-C18:1, periplasm), encoded by WP_026927542.1 or WP_051215433.1.
- ATP [cytosol] + H2O [cytosol] + Protoheme [cytosol] -> ADP [cytosol] + H+ [cytosol] + Phosphate [cytosol] + Protoheme [periplasm]. Protoheme transport via ABC system (periplasm) (EC 3.6.3.41), encoded by WP_026926810.1 and WP_035758518.1 and WP_051215335.1.
- H+ [periplasm] + L-Proline [periplasm] <-> H+ [cytosol] + L-Proline [cytosol]. L-proline reversible transport via proton symport (periplasm), encoded by WP_081684150.1.
- ATP [cytosol] + H2O [cytosol] + Putrescine [periplasm] -> ADP [cytosol] + H+ [cytosol] + Phosphate [cytosol] + Putrescine [cytosol]. Putrescine transport via ABC system (periplasm) (EC 3.6.3.31), encoded by WP_035758638.1.
- P-methyltoluene [periplasm] <-> P-methyltoluene [cytosol]. P XYLtpp, no gene assigned.
- ATP [cytosol] + H2O [cytosol] + D-Ribose [periplasm] -> ADP [cytosol] + H+ [cytosol] + Phosphate [cytosol] + D-Ribose [cytosol]. D-ribose transport via ABC system (periplasm) (EC 3.6.3.17), encoded by WP_081684033.1.
- ATP [cytosol] + H2O [cytosol] + Salmochelin-S4 [cytosol] -> ADP [cytosol] + H+ [cytosol] + Phosphate [cytosol] + Salmochelin-S4 [periplasm]. Salmochelin S4 transport via ABC system periplasm, encoded by WP_026927487.1.
- H+ [periplasm] + Shikimate [periplasm] -> H+ [cytosol] + Shikimate [cytosol]. Shikimate transport in via proton symport (periplasm), encoded by WP_051215533.1.
- D-tartrate [periplasm] <-> D-tartrate [cytosol]. D Tartrate facilitated transport periplasm, no gene assigned.
- H+ [periplasm] + 4-Hydroxybenzoate [periplasm] <-> 4-Hydroxybenzoate [cytosol] + H+ [cytosol]. UHBZ1t LPAREN pp RPAREN, encoded by WP_026926034.1.
- H+ [periplasm] + Uracil [periplasm] -> H+ [cytosol] + Uracil [cytosol]. Uracil transport in via proton symport (periplasm), encoded by WP_035757231.1.
- Urea [periplasm] <-> Urea [cytosol]. Urea transport via facilitate diffusion (periplasm), no gene assigned.
- H+ [periplasm] + Uridine [periplasm] <-> H+ [cytosol] + Uridine [cytosol]. Uridine transport in via proton symport (periplasm), no gene assigned.
- L-Arabinose [periplasm] + H+ [periplasm] <-> L-Arabinose [cytosol] + H+ [cytosol]. L-arabinose transport via proton symport (periplasm), encoded by WP_035756571.1.
- L-Arabinose [cytosol] + H+ [periplasm] -> H+ [cytosol] + L-Arabinose [periplasm]. L-arabinose transport via proton antiport (periplasm), encoded by WP_026927374.1.
- H+ [periplasm] + D Arabinose [periplasm] -> H+ [cytosol] + D Arabinose [cytosol]. D-arabinose transport via proton symport (periplasm), encoded by WP_035756571.1.
- H+ [periplasm] + D Arabinose [cytosol] -> H+ [cytosol] + D Arabinose [periplasm]. D-arabinose transport via proton antiport (periplasm), encoded by WP_026927374.1 or WP_081683932.1.
- ATP [cytosol] + Reduced glutathione [cytosol] + H2O [cytosol] -> ADP [cytosol] + H+ [cytosol] + Phosphate [cytosol] + Reduced glutathione [periplasm]. Glutathione export via ABC system (cytoplasm to periplasm), no gene assigned.
- ATP [cytosol] + H2O [cytosol] + Reduced glutathione [periplasm] -> ADP [cytosol] + Reduced glutathione [cytosol] + H+ [cytosol] + Phosphate [cytosol]. Reduced glutathione via ABC system (periplasm), encoded by (WP_026926655.1 and WP_026927089.1 and WP_051215162.1 and WP_081683895.1) or (WP_026926655.1 and WP_026927089.1 and WP_051215306.1 and WP_081683895.1).
- Lactose [cytosol] + H+ [periplasm] -> H+ [cytosol] + Lactose [periplasm]. Lactose transport via proton aniport (periplasm), encoded by WP_026927374.1.
- H+ [periplasm] + Lactose [periplasm] <-> H+ [cytosol] + Lactose [cytosol]. Lactose transport via proton symport (periplasm), no gene assigned.
- H+ [periplasm] + Melibiose [periplasm] -> H+ [cytosol] + Melibiose [cytosol]. Melibiose transport in via symport (periplasm), no gene assigned.
- Melibiose [cytosol] + H+ [periplasm] -> H+ [cytosol] + Melibiose [periplasm]. Melibiose transport in via antiport (periplasm), encoded by WP_026927374.1.

Genes: WP_026926034.1, WP_051215690.1, WP_035758170.1, WP_035758265.1, WP_051214836.1, WP_035756571.1, WP_026927374.1, WP_081684104.1, WP_060929996.1, WP_035757131.1, WP_081684043.1, WP_081684150.1, WP_081683932.1, WP_081683936.1, WP_035759417.1, WP_081684207.1, WP_026926655.1, WP_026927089.1, WP_051215162.1, WP_081683895.1, WP_051215306.1, WP_035757494.1, WP_026927542.1, WP_051215433.1, WP_026926810.1, WP_035758518.1, WP_051215335.1, WP_035758638.1, WP_081684033.1, WP_026927487.1, WP_051215533.1, WP_035757231.1